Organism: Physcomitrium patens
Source: MapMan bin assignment (MapMan store resource 542)

Triose-phosphate translocation (2):
pp3c12_10640v3.1, pp3c12_10590v3.1

Biosynthesis (22):
pp3c23_20400v3.1, pp3c19_6350v3.1, pp3c16_20760v3.1, pp3c6_18070v3.1, pp3c13_1900v3.1, pp3c15_14720v3.1, pp3c2_35809v3.1, pp3c9_25200v3.1, pp3c24_1340v3.1, pp3c3_1090v3.1, pp3c10_9450v3.1, pp3c14_5810v3.1, pp3c11_690v3.1, pp3c9_18680v3.1, pp3c1_140v3.1, pp3c16_6380v3.1, pp3c25_1860v3.1, pp3c25_10350v3.1, pp3c22_1840v3.1, pp3c15_24340v3.1, pp3c11_2090v3.1, pp3c5_3820v3.1

Translocation (2):
pp3c1_32060v3.1, pp3c2_3000v3.1

Degradation (35):
pp3c10_11330v3.1, pp3c10_23170v3.1, pp3c10_2420v3.1, pp3c10_8650v3.1, pp3c12_12810v3.1, pp3c14_11570v3.1, pp3c14_6150v3.1, pp3c15_12840v3.1, pp3c15_22540v3.1, pp3c16_15060v3.1, pp3c16_4030v3.1, pp3c17_13250v3.1, pp3c18_12510v3.1, pp3c19_20120v3.1, pp3c19_5850v3.1, pp3c1_32570v3.1, pp3c1_33460v3.1, pp3c1_5000v3.1, pp3c21_19280v3.1, pp3c21_5300v3.1, pp3c22_7170v3.1, pp3c22_9450v3.1, pp3c23_970v3.1, pp3c24_1570v3.1, pp3c27_4840v3.1,
pp3c2_11350v3.1, pp3c2_29570v3.1, pp3c2_31490v3.1, pp3c3_25210v3.1, pp3c4_10940v3.1, pp3c5_19770v3.1, pp3c6_12660v3.1, pp3c6_24560v3.1, pp3c6_27130v3.1, pp3c8_18980v3.1

Regulation of partitioning (4):
pp3c21_10950v3.1, pp3c25_1530v3.1, pp3c19_20300v3.1, pp3c16_2340v3.1

MapMan bin: Carbohydrate metabolism > sucrose metabolism
Identifier: 3.1
Parent bin: Carbohydrate metabolism
Child terms with annotated genes: Carbohydrate metabolism > sucrose metabolism > triose-phosphate translocation (2); Carbohydrate metabolism > sucrose metabolism > biosynthesis (22); Carbohydrate metabolism > sucrose metabolism > translocation (2); Carbohydrate metabolism > sucrose metabolism > degradation (35); Carbohydrate metabolism > sucrose metabolism > regulation of sucrose/starch partitioning (4)
